MapMan bin: Vesicle trafficking > multi-pathway trafficking regulation > vesicle tethering > RAB-GTPase guanyl-nucleotide exchange > RAB-H1 GTPase nucleotide exchange factor (LOT)
Species: Glycine max
Database: MapMan bin assignment (MapMan store resource 533)
Identifier: 22.5.2.3.1
Parent bin: Vesicle trafficking > multi-pathway trafficking regulation > vesicle tethering > RAB-GTPase guanyl-nucleotide exchange

Genes assigned to this bin (2):
- LOC100795634 (uncharacterized LOC100795634)
- LOC100812423 (uncharacterized LOC100812423)
